trans, trans-farnesyl diphosphate biosynthesis

Organism: Zea mays M162W
Source: MaizeGDB_E2P2_M162W E2P2 pathway table (computationally predicted pathway/genome database)

Identifier: PWY-5123
Synonyms: FPP biosynthesis
Pathway class: All-Trans-Farnesyl-PP-Biosynthesis
Linked pathways: prenyl diphosphate -> methylerythritol phosphate pathway I
Evidence in the reference record: experimental

Summary (from the reference record of this pathway):
General Information: Farnesyl pyrophosphate (FPP) is a crucial compound involved in the biosynthesis of a variety of terpenoids including sesquiterpenoids and sterols. Moreover, FPP is also used in posttranslational modifications of proteins (farnesylation) which is believed to act as a membrane attachment device. The biosynthesis of FPP is largely thought to occur in the cytosol where sesquiterpenoids and sterols are produced. This cytosolic FPP is synthesized from the condensation of DMAPP (dimethylallyl pyrophosphate) and two molecules of IPP (isopentenyl pyrophosphate) originating from the mevalonate pathway I [PMID 16179482, 11289612]. However, FPP is also found in other plant organelles (plastids and mitochondria [PMID 14630967, 16179482]) where IPP and DMAPP may also originate from the methylerythritol phosphate pathway I instead of the mevalonate pathway. The synthesis of FPP is the result of two head-to-tail condensation reactions: first GPP (geranyl pyrophosphate) is formed from the condensation of DMAPP and IPP; another IPP molecule is then added to form FPP.

Reaction steps:
1. prenyl diphosphate <=> 3-methylbut-3-en-1-yl diphosphate (EC 5.3.3.2; IPPISOM-RXN)
   enzyme: isopentenyl-diphosphate Delta-isomerase, encoded by Zm00033ab204620, Zm00033ab305550, Zm00033ab343290, Zm00033ab370320
2. prenyl diphosphate + 3-methylbut-3-en-1-yl diphosphate => geranyl diphosphate + diphosphate (EC 2.5.1.1; GPPSYN-RXN)
   enzyme: dimethylallyltranstransferase, encoded by Zm00033ab113330, Zm00033ab345240
3. geranyl diphosphate + 3-methylbut-3-en-1-yl diphosphate => (2E,6E)-farnesyl diphosphate + diphosphate (EC 2.5.1.10; FPPSYN-RXN)
   enzyme: (2E,6E)-farnesyl diphosphate synthase, encoded by Zm00033ab113330, Zm00033ab164720, Zm00033ab345240, Zm00033ab362730, Zm00033ab382700
   follows step 1

Genes (9): Zm00033ab204620, Zm00033ab305550, Zm00033ab343290, Zm00033ab370320, Zm00033ab113330, Zm00033ab345240, Zm00033ab164720, Zm00033ab362730, Zm00033ab382700
